Streptomycin biosynthesis in Corynebacterium gottingense
Subsystem of 702969.3 (emmamglass/ProbioticsAndWomensHealth), a genome-scale metabolic model of Corynebacterium gottingense. It holds 5 reactions and 8 genes.
The model file names no subsystems; reactions are grouped by the subsystem or pathway that their identifiers have in BiGG, VMH, KEGG or MetaCyc, so a group may be only a fragment of its pathway.
Identifiers like cii:CIMIT_07935 are KEGG genes, often of other species, which seem to stand in for this genome's matching genes.

1. Myo-Inositol-1(Or 4)-Monophosphatase (rxn28001_c), EC 3.1.3.25
   Inositol 3-phosphate + H2O => Phosphate + L-Inositol  (cytosol)
   Genes: cii:CIMIT_07935 or cii:CIMIT_07175

2. Dtdp-4-Dehydrorhamnose Reductase (rxn32259_c), EC 1.1.1.133
   dTDP-4-oxo-L-rhamnose + NADPH + H+ <=> dTDP-rhamnose + NADP  (cytosol)
   Genes: aos:AXE84_07825

3. Hexokinase (rxn34232_c), EC 2.7.1.1, 2.7.1.2
   ATP + D-Glucose <=> ADP + H+ + D-glucose-6-phosphate  (cytosol)
   Genes: sur:STAUR_7259 or cii:CIMIT_08275

4. Dttp:Alpha-D-Glucose-1-Phosphate Thymidylyltransferase (rxn33715_c), EC 2.7.7.24
   Glucose-1-phosphate + TTP <=> dTDPglucose + PPi  (cytosol)
   Genes: cii:CIMIT_01150 or xyl:ET495_09035

5. Dtdp-Glucose 4,6-Dehydratase (rxn33182_c), EC 4.2.1.46
   dTDPglucose => dTDP-4-oxo-6-deoxy-D-glucose + H2O  (cytosol)
   Genes: cii:CIMIT_01165